Coenzyme A biosynthesis in Kangsaoukella pontilimi

Class: Cofactor biosynthesis. Proteins placed by automatic annotation (unreviewed entries).

Sub-pathway: CoA from (R)-pantothenate
Step 1 of 5: pantothenate kinase (EC 2.7.1.33). Genes: coaX (GQ651_07835, A0A7C9MWM8)
  (R)-pantothenate + ATP = (R)-4'-phosphopantothenate + ADP + H(+) [RHEA:16373]
Step 3 of 5: phosphopantothenoylcysteine decarboxylase (EC 4.1.1.36); phosphopantothenate--cysteine ligase (CTP) (EC 6.3.2.5). Genes: coaBC (GQ651_12340, A0A7C9MGX5)
  N-[(R)-4-phosphopantothenoyl]-L-cysteine + H(+) = (R)-4'-phosphopantetheine + CO2 [RHEA:16793]
  (R)-4'-phosphopantothenate + L-cysteine + CTP = N-[(R)-4-phosphopantothenoyl]-L-cysteine + CMP + diphosphate + H(+) [RHEA:19397]
Step 4 of 5: pantetheine-phosphate adenylyltransferase (EC 2.7.7.3). Genes: coaD (GQ651_07445, A0A7C9MQS7)
  (R)-4'-phosphopantetheine + ATP + H(+) = 3'-dephospho-CoA + diphosphate [RHEA:19801]
Step 5 of 5: dephospho-CoA kinase (EC 2.7.1.24). Genes: coaE (GQ651_10350, A0A7C9IQY6)
  3'-dephospho-CoA + ATP = ADP + CoA + H(+) [RHEA:18245]
